EMBL GEMs Corynebacterium fournierii Marseille P2948: Methionine Metabolism
Organism: Corynebacterium fournierii Marseille P2948
16 reactions and 12 genes.
The model file names no subsystems; reactions are grouped by the subsystem or pathway that their identifiers have in BiGG, VMH, KEGG or MetaCyc, so a group may be only a fragment of its pathway.

- Acetyl-CoA + L-Homoserine ⇌ CoA + O Acetyl L homoserine in the cytosol. Homoserine O trans acetylase (EC 2.3.1.31), encoded by WP_085957683.1.
- Hydrogen sulfide + O Acetyl L homoserine → Acetate + H+ + L-Homocysteine in the cytosol. O acetylhomoserine  thiol  lyase (EC 2.5.1.49), no gene assigned.
- L-Homocysteine + L-Serine → L-Cystathionine + H2O in the cytosol. Cystathionine beta synthase (EC 4.2.1.22), encoded by WP_085957848.1.
- L-Cystathionine + H2O → L-Homocysteine + Ammonium + Pyruvate in the cytosol. Cystathionine b-lyase (EC 4.4.1.8), encoded by WP_085956679.1 or WP_085957684.1.
- S-Adenosyl-L-methionine + L-Homocysteine → S-Adenosyl-L-homocysteine + H+ + L-Methionine in the cytosol. Homocysteine S-methyltransferase (EC 2.1.1.10), encoded by WP_085956892.1.
- S-Adenosyl-L-homocysteine + H2O → Adenine + S-Ribosyl-L-homocysteine in the cytosol. S-adenosylhomocysteine nucleosidase (EC 3.2.2.9), encoded by WP_085957178.1.
- S-Ribosyl-L-homocysteine → 4,5-dihydroxy-2,3-pentanedione + L-Homocysteine in the cytosol. S-ribosylhomocysteine cleavage enzyme (EC 4.4.1.21), encoded by WP_085957469.1.
- 4,5-dihydroxy-2,3-pentanedione → (2R,4S)-2-methyl-2,4-dihydroxydihydrofuran-3-one in the cytosol. 4,5-dihydroxy-2,3-pentanedione cyclization (spontaneous), spontaneous (no gene).
- H2O + (2R,4S)-2-methyl-2,4-dihydroxydihydrofuran-3-one → (2R,4S)-2-methyl-2,3,3,4-tetrahydroxytetrahydrofuran in the cytosol. (2R,4S)-2-methyl-2,3,3,4-tetrahydroxytetrahydrofuran synthesis (spontaneous), spontaneous (no gene).
- 5-Methyltetrahydrofolate + L-Homocysteine → H+ + L-Methionine + 5,6,7,8-Tetrahydrofolate in the cytosol. Methionine synthase (EC 2.1.1.13), encoded by WP_085957037.1.
- ATP + H2O + L-Methionine → S-Adenosyl-L-methionine + Phosphate + Diphosphate in the cytosol. Methionine adenosyltransferase (EC 2.5.1.6), encoded by WP_085958035.1.
- Hydrogen peroxide + L-Methionine → H2O + L-Methionine Sulfoxide in the cytosol. Methionine oxidation (spontaneous), spontaneous (no gene).
- L-Methionine Sulfoxide + Reduced thioredoxin → H2O + L-Methionine + Oxidized thioredoxin in the cytosol. L-methionine-S-oxide reductase (EC 1.8.4.14), encoded by WP_085957067.1 and WP_085957630.1.
- Hydrogen peroxide + L-Methionine → H2O + L-methionine-R-sulfoxide in the cytosol. Methionine oxidation 2 (spontaneous), spontaneous (no gene).
- L-methionine-R-sulfoxide + Reduced thioredoxin → H2O + L-Methionine + Oxidized thioredoxin in the cytosol. L-methionine-R-sulfoxide reductase (EC 1.8.4.14), encoded by WP_085958083.1.
- 5-Methyltetrahydrofolate + L-Homocysteine → L-Methionine + 5,6,7,8-Tetrahydrofolate in the cytosol. METS (EC 2.1.1.13), encoded by WP_085957037.1.